Bostr.7128s0657 targets
Boechera stricta, PlantRegMap

Method: promoter scan with the factor's binding motif, no further support

Genes with the motif in their promoter (517):
Bostr.20129s0498, Bostr.7867s0371, Bostr.25542s0086, Bostr.7128s0219, Bostr.10199s0159, Bostr.15697s0078, Bostr.19424s0585, Bostr.26326s0106, Bostr.29223s0184, Bostr.19424s0771, Bostr.24513s0017, Bostr.23312s0002, Bostr.7867s1024, Bostr.11793s0050, Bostr.28625s0110, Bostr.20129s0536, Bostr.25219s0303, Bostr.7867s0885, Bostr.7867s0816, Bostr.7867s0298, Bostr.2902s0290, Bostr.13158s0333, Bostr.29044s0059, Bostr.29514s0065, Bostr.13158s0357,
Bostr.2570s0283, Bostr.3640s0093, Bostr.9345s0070, Bostr.7886s0001, Bostr.25219s0478, Bostr.13158s0034, Bostr.3640s0051, Bostr.23794s0758, Bostr.15774s0308, Bostr.16335s0019, Bostr.18473s0098, Bostr.28794s0024, Bostr.13129s0282, Bostr.15697s0102, Bostr.24340s0013, Bostr.20129s0362, Bostr.7867s0105, Bostr.25542s0011, Bostr.13129s0066, Bostr.9345s0013, Bostr.19424s0600, Bostr.12659s0353, Bostr.13158s0350, Bostr.0597s0119, Bostr.19424s0659,
Bostr.22157s0099, Bostr.10199s0148, Bostr.0568s0365, Bostr.6864s0001, Bostr.26326s0007, Bostr.0556s0239, Bostr.9345s0039, Bostr.25219s0299, Bostr.22252s0130, Bostr.24513s0095, Bostr.23794s0331, Bostr.29827s0297, Bostr.25463s0274, Bostr.0124s0085, Bostr.1460s0186, Bostr.15774s0330, Bostr.26527s0411, Bostr.25463s0015, Bostr.2983s0070, Bostr.13175s0028, Bostr.12659s0154, Bostr.10040s0046, Bostr.0124s0130, Bostr.15697s0375, Bostr.8819s0016,
Bostr.20129s0227, Bostr.18473s0001, Bostr.13208s0010, Bostr.22157s0045, Bostr.25219s0088, Bostr.28794s0025, Bostr.26675s0315, Bostr.23794s0003, Bostr.26675s0436, Bostr.8169s0017, Bostr.10689s0051, Bostr.12722s0026, Bostr.13671s0090, Bostr.2983s0076, Bostr.9686s0011, Bostr.10273s0062, Bostr.19424s1113, Bostr.16335s0033, Bostr.13158s0345, Bostr.20505s0077, Bostr.13839s0002, Bostr.29863s0002, Bostr.30275s0302, Bostr.26833s0870, Bostr.7867s0187,
Bostr.29223s0058, Bostr.25219s0050, Bostr.23794s0806, Bostr.13671s0191, Bostr.12645s0007, Bostr.7128s0228, Bostr.26675s0086, Bostr.26675s0273, Bostr.15697s0273, Bostr.2902s0268, Bostr.26833s0417, Bostr.26527s0222, Bostr.29827s0210, Bostr.4825s0002, Bostr.25375s0013, Bostr.1460s0033, Bostr.19046s0021, Bostr.10273s0420, Bostr.16335s0055, Bostr.0697s0020, Bostr.25542s0091, Bostr.13083s0049, Bostr.26833s0556, Bostr.21302s0001, Bostr.7867s1260,
Bostr.15697s0253, Bostr.2444s0001, Bostr.12659s0105, Bostr.20505s0104, Bostr.7867s0173, Bostr.1460s0072, Bostr.3359s0138, Bostr.25542s0148, Bostr.13158s0355, Bostr.26675s0362, Bostr.7867s0656, Bostr.17586s0001, Bostr.25219s0341, Bostr.30275s0430, Bostr.6864s0228, Bostr.15697s0391, Bostr.3724s0001, Bostr.25993s0127, Bostr.2570s0066, Bostr.13083s0036, Bostr.10689s0116, Bostr.7867s0974, Bostr.13208s0049, Bostr.6251s0159, Bostr.23794s0200,
Bostr.7867s1582, Bostr.2570s0338, Bostr.13128s0001, Bostr.18473s0209, Bostr.7867s0657, Bostr.14216s0003, Bostr.13158s0017, Bostr.7200s0071, Bostr.19424s0950, Bostr.7867s0594, Bostr.25542s0149, Bostr.13671s0131, Bostr.10064s0027, Bostr.5022s0013, Bostr.19424s1119, Bostr.26527s0452, Bostr.14690s0001, Bostr.18351s0387, Bostr.2570s0106, Bostr.26675s0435, Bostr.26959s0370, Bostr.25463s0149, Bostr.2902s0358, Bostr.12659s0352, Bostr.21524s0002,
Bostr.21384s0002, Bostr.7867s0028, Bostr.2570s0292, Bostr.3640s0096, Bostr.27991s0187, Bostr.7867s0337, Bostr.25219s0309, Bostr.29044s0053, Bostr.26326s0101, Bostr.22157s0154, Bostr.6758s0058, Bostr.7128s0622, Bostr.19427s0035, Bostr.27895s0078, Bostr.11793s0051, Bostr.8169s0025, Bostr.19046s0062, Bostr.15774s0315, Bostr.26056s0001, Bostr.11793s0030, Bostr.25542s0002, Bostr.20903s0065, Bostr.20341s0001, Bostr.12659s0060, Bostr.0556s0406,
Bostr.3053s0019, Bostr.29505s0012, Bostr.25219s0504, Bostr.16335s0066, Bostr.30275s0150, Bostr.12433s0001, Bostr.27895s0107, Bostr.3279s0020, Bostr.0568s0454, Bostr.3640s0040, Bostr.25463s0374, Bostr.26833s0285, Bostr.15654s0090, Bostr.9345s0063, Bostr.20129s0488, Bostr.7867s0492, Bostr.20129s0142, Bostr.7867s0537, Bostr.9227s0001, Bostr.7128s0552, Bostr.0556s0078, Bostr.14216s0004, Bostr.7200s0174, Bostr.1460s0194, Bostr.19424s0998,
Bostr.2570s0295, Bostr.10040s0261, Bostr.7867s1016, Bostr.10273s0306, Bostr.3877s0002, Bostr.23794s0052, Bostr.27895s0048, Bostr.7867s1479, Bostr.7867s0749, Bostr.27991s0035, Bostr.6300s0001, Bostr.20129s0170, Bostr.0697s0058, Bostr.7522s0001, Bostr.19424s1056, Bostr.7200s0129, Bostr.10273s0047, Bostr.7867s0423, Bostr.25993s0392, Bostr.12659s0238, Bostr.21554s0001, Bostr.15654s0055, Bostr.0124s0091, Bostr.2983s0106, Bostr.19424s0772,
Bostr.23794s0203, Bostr.25993s0471, Bostr.25219s0185, Bostr.23794s0004, Bostr.7867s0822, Bostr.23794s0728, Bostr.30275s0042, Bostr.3148s0069, Bostr.22252s0341, Bostr.11568s0048, Bostr.10089s0004, Bostr.26326s0102, Bostr.18473s0081, Bostr.7867s1231, Bostr.1460s0009, Bostr.20903s0106, Bostr.7867s1127, Bostr.7200s0021, Bostr.29827s0249, Bostr.15774s0126, Bostr.7128s0647, Bostr.28625s0001, Bostr.0568s0019, Bostr.0568s0020, Bostr.2570s0084,
Bostr.7867s0394, Bostr.26833s0278, Bostr.10689s0117, Bostr.18351s0162, Bostr.7128s0096, Bostr.23794s0671, Bostr.19424s0067, Bostr.13158s0233, Bostr.2179s0001, Bostr.23794s0491, Bostr.15774s0201, Bostr.8819s0008, Bostr.29044s0010, Bostr.18473s0252, Bostr.0556s0091, Bostr.7867s1255, Bostr.2392s0011, Bostr.27991s0222, Bostr.10273s0293, Bostr.23794s0178, Bostr.13083s0016, Bostr.25542s0104, Bostr.2128s0162, Bostr.1460s0060, Bostr.16335s0061,
Bostr.13175s0032, Bostr.10273s0063, Bostr.25542s0017, Bostr.26128s0002, Bostr.13158s0259, Bostr.25542s0012, Bostr.23794s0730, Bostr.7128s0218, Bostr.28883s0001, Bostr.26833s0046, Bostr.15697s0359, Bostr.5325s0113, Bostr.29505s0014, Bostr.3148s0080, Bostr.6251s0150, Bostr.20129s0351, Bostr.3148s0249, Bostr.25993s0173, Bostr.26833s0943, Bostr.25993s0232, Bostr.22252s0266, Bostr.20903s0136, Bostr.10273s0023, Bostr.25219s0362, Bostr.25219s0472,
Bostr.27991s0043, Bostr.29514s0064, Bostr.7365s0003, Bostr.29223s0153, Bostr.26833s0382, Bostr.26675s0318, Bostr.13158s0225, Bostr.6758s0035, Bostr.0556s0712, Bostr.4575s0001, Bostr.7128s0176, Bostr.24513s0003, Bostr.16335s0058, Bostr.12659s0073, Bostr.5325s0114, Bostr.8037s0001, Bostr.26675s0352, Bostr.0568s0073, Bostr.19424s0320, Bostr.16335s0072, Bostr.1460s0008, Bostr.0556s0748, Bostr.15697s0115, Bostr.9017s0006, Bostr.18473s0088,
Bostr.27895s0035, Bostr.25993s0290, Bostr.12302s0104, Bostr.28243s0019, Bostr.0556s0251, Bostr.24513s0045, Bostr.7867s0973, Bostr.13671s0295, Bostr.20129s0399, Bostr.25219s0133, Bostr.25570s0014, Bostr.28625s0233, Bostr.5022s0114, Bostr.12659s0359, Bostr.25993s0372, Bostr.29827s0296, Bostr.19424s0759, Bostr.19424s0543, Bostr.0568s0157, Bostr.13158s0361, Bostr.25219s0120, Bostr.20903s0080, Bostr.7128s0167, Bostr.25993s0602, Bostr.25993s0048,
Bostr.13671s0366, Bostr.27895s0109, Bostr.5022s0113, Bostr.7867s1259, Bostr.19424s0796, Bostr.17016s0002, Bostr.3640s0097, Bostr.29268s0008, Bostr.7155s0001, Bostr.0124s0086, Bostr.0568s0315, Bostr.4965s0001, Bostr.20129s0534, Bostr.19424s0302, Bostr.0124s0193, Bostr.12659s0360, Bostr.8819s0163, Bostr.5325s0094, Bostr.7128s0112, Bostr.20129s0140, Bostr.18473s0206, Bostr.7200s0110, Bostr.8819s0101, Bostr.29223s0198, Bostr.10689s0118,
Bostr.25463s0421, Bostr.0568s0017, Bostr.26833s0412, Bostr.7128s0681, Bostr.26527s0410, Bostr.1460s0073, Bostr.7128s0302, Bostr.26675s0420, Bostr.26675s0353, Bostr.2570s0042, Bostr.10273s0410, Bostr.12302s0035, Bostr.15654s0084, Bostr.9638s0119, Bostr.8819s0011, Bostr.7128s0125, Bostr.7365s0025, Bostr.2128s0108, Bostr.25463s0119, Bostr.0568s0050, Bostr.24513s0012, Bostr.26833s0473, Bostr.8819s0033, Bostr.27895s0023, Bostr.2983s0193,
Bostr.26675s0367, Bostr.26833s0452, Bostr.15774s0094, Bostr.26675s0278, Bostr.20129s0346, Bostr.12722s0031, Bostr.3148s0221, Bostr.12659s0358, Bostr.2021s0125, Bostr.7903s0073, Bostr.13671s0167, Bostr.10689s0115, Bostr.8819s0125, Bostr.0568s0347, Bostr.7867s1195, Bostr.22252s0340, Bostr.12837s0003, Bostr.3288s0022, Bostr.25993s0056, Bostr.13129s0371, Bostr.19424s0623, Bostr.29246s0006, Bostr.7867s0538, Bostr.20903s0186, Bostr.26959s0068,
Bostr.26326s0113, Bostr.2983s0165, Bostr.0568s0016, Bostr.25993s0480, Bostr.2902s0093, Bostr.0556s0713, Bostr.29223s0214, Bostr.26959s0369, Bostr.4450s0001, Bostr.12659s0295, Bostr.26675s0248, Bostr.24513s0025, Bostr.15697s0037, Bostr.22252s0212, Bostr.25993s0057, Bostr.7867s1220, Bostr.7200s0170, Bostr.2983s0077, Bostr.23794s0075, Bostr.5022s0009, Bostr.0556s0642, Bostr.25542s0034, Bostr.0597s0107, Bostr.15774s0026, Bostr.6758s0053,
Bostr.25993s0472, Bostr.2902s0272, Bostr.21524s0001, Bostr.13671s0378, Bostr.30275s0223, Bostr.20903s0053, Bostr.20055s0021, Bostr.26675s0001, Bostr.26527s0029, Bostr.26959s0004, Bostr.19424s1143, Bostr.23794s0202, Bostr.0568s0071, Bostr.5022s0158, Bostr.18473s0320, Bostr.14830s0001, Bostr.15697s0068, Bostr.11793s0099, Bostr.13208s0050, Bostr.0556s0302, Bostr.10273s0295, Bostr.19424s1055, Bostr.29044s0090, Bostr.25494s0033, Bostr.20129s0095,
Bostr.7867s1345, Bostr.3148s0001, Bostr.23794s0119, Bostr.26527s0277, Bostr.13158s0011, Bostr.18351s0386, Bostr.7128s0338, Bostr.10199s0106, Bostr.16435s0001, Bostr.25993s0022, Bostr.2902s0276, Bostr.25993s0244, Bostr.12722s0015, Bostr.13671s0168, Bostr.29938s0006, Bostr.26128s0001, Bostr.25542s0069
